A KEGG organism pathway
Organism: Methanobacterium congolense (Prokaryotes > Archaea > Methanobacteriota > Methanobacterium)
Derived from the reference map by orthology, which does not show that the pathway is active here.

Reactions:
L-Leucine <=> 4-Methyl-2-oxopentanoate. L-Leucine + 2-Oxoglutarate <=> 4-Methyl-2-oxopentanoate + L-Glutamate (R01090, EC 2.6.1.42). Catalysed by branched-chain amino acid aminotransferase: ilvE (MCBB_2343).
Enzyme N6-(dihydrolipoyl)lysine => Enzyme N6-(lipoyl)lysine. Enzyme N6-(dihydrolipoyl)lysine + NAD+ <=> Enzyme N6-(lipoyl)lysine + NADH + H+ (R07618, EC 1.8.1.4). Catalysed by dihydrolipoyl dehydrogenase: GR (MCBB_0595).
4-Methyl-2-oxopentanoate => 3-Methylbutanoyl-CoA. 4-Methyl-2-oxopentanoate + CoA + 2 Oxidized ferredoxin <=> 3-Methylbutanoyl-CoA + CO2 + 2 Reduced ferredoxin + H+ (R08566, EC 1.2.7.7). Catalysed by 2-oxoisovalerate ferredoxin oxidoreductase alpha subunit: vorB (MCBB_0194); 2-oxoisovalerate ferredoxin oxidoreductase beta subunit: vorA (MCBB_0195); 2-oxoisovalerate ferredoxin oxidoreductase delta subunit: vorC (MCBB_0193).
Acetyl-CoA <=> Acetoacetyl-CoA. 2 Acetyl-CoA <=> CoA + Acetoacetyl-CoA (R00238, EC 2.3.1.9). Catalysed by acetyl-CoA C-acetyltransferase: MCBB_0925.
Acetyl-CoA + Acetoacetyl-CoA => (S)-3-Hydroxy-3-methylglutaryl-CoA. (S)-3-Hydroxy-3-methylglutaryl-CoA + CoA <=> Acetyl-CoA + H2O + Acetoacetyl-CoA (R01978, EC 2.3.3.10). Catalysed by hydroxymethylglutaryl-CoA synthase: MCBB_0924.
L-Valine <=> 3-Methyl-2-oxobutanoic acid. L-Valine + 2-Oxoglutarate <=> 3-Methyl-2-oxobutanoic acid + L-Glutamate (R01214, EC 2.6.1.42). Catalysed by branched-chain amino acid aminotransferase: ilvE.
3-Methyl-2-oxobutanoic acid => 2-Methylpropanoyl-CoA. 3-Methyl-2-oxobutanoic acid + CoA + 2 Oxidized ferredoxin <=> 2-Methylpropanoyl-CoA + CO2 + 2 Reduced ferredoxin + H+ (R07160, EC 1.2.7.7). Catalysed by 2-oxoisovalerate ferredoxin oxidoreductase alpha subunit: vorB; 2-oxoisovalerate ferredoxin oxidoreductase beta subunit: vorA; 2-oxoisovalerate ferredoxin oxidoreductase delta subunit: vorC.
(S)-3-Methyl-2-oxopentanoic acid => (S)-2-Methylbutanoyl-CoA. (S)-3-Methyl-2-oxopentanoic acid + CoA + 2 Oxidized ferredoxin <=> (S)-2-Methylbutanoyl-CoA + CO2 + 2 Reduced ferredoxin + H+ (R08567, EC 1.2.7.7). Catalysed by 2-oxoisovalerate ferredoxin oxidoreductase alpha subunit: vorB; 2-oxoisovalerate ferredoxin oxidoreductase beta subunit: vorA; 2-oxoisovalerate ferredoxin oxidoreductase delta subunit: vorC.
L-Isoleucine <=> (S)-3-Methyl-2-oxopentanoic acid. L-Isoleucine + 2-Oxoglutarate <=> (S)-3-Methyl-2-oxopentanoic acid + L-Glutamate (R02199, EC 2.6.1.42). Catalysed by branched-chain amino acid aminotransferase: ilvE.

Name of this pathway: Valine, leucine and isoleucine degradation - Methanobacterium congolense
KEGG pathway mcub00280
Class: Metabolism > Amino acid metabolism
